Organism: Sodaliphilus pleomorphus. Proteins placed by automatic annotation (unreviewed entries).

Sub-pathway: AMP from ADP
Step 1 of 1: adenylate kinase (EC 2.7.4.3). Genes: adk (FYJ29_01035, A0A6L5X7V7)
  AMP + ATP = 2 ADP [RHEA:12973]

Sub-pathway: AMP from adenine
Step 1 of 1: adenine phosphoribosyltransferase (EC 2.4.2.7). Genes: apt (FYJ29_11965, A0A6L5XG40)
  AMP + diphosphate = 5-phospho-alpha-D-ribose 1-diphosphate + adenine [RHEA:16609]

Pathway: AMP biosynthesis via salvage pathway (purine metabolism) in Sodaliphilus pleomorphus.
